Organism: Chitinophaga costaii. Proteins placed by automatic annotation (unreviewed entries).

Sub-pathway: FMN from riboflavin (ATP route)
Step 1 of 1: riboflavin kinase (EC 2.7.1.26); FAD synthase (EC 2.7.7.2). Genes: GA0116948_105102 (A0A1C4D6Y0)
  riboflavin + ATP = FMN + ADP + H(+) [RHEA:14357]
  FMN + ATP + H(+) = FAD + diphosphate [RHEA:17237]

Pathway: FMN biosynthesis (cofactor biosynthesis) in Chitinophaga costaii.
